Phenylpropanoid biosynthesis in Kosakonia quasisacchari
Subsystem of 2529380.3 (emmamglass/ProbioticsAndWomensHealth), a genome-scale metabolic model of Kosakonia quasisacchari. It holds 4 reactions and 7 genes.
The model file names no subsystems; reactions are grouped by the subsystem or pathway that their identifiers have in BiGG, VMH, KEGG or MetaCyc, so a group may be only a fragment of its pathway.
The model names genes by KEGG entries, such as noa:BKM31_32915. These are probably homologs, not this organism's own genes.

1. Beta-D-Glucosyl-2-Coumarinate Glucohydrolase, EC 3.2.1.21
   beta-D-Glucosyl-2-coumarinate + H2O <=> beta-D-Glucose + 2-Coumarinate  (cytosol)
   Genes: noa:BKM31_32915 or now:GBF35_11770 or cro:ROD_13571 or ksa:C813_23685 or lxy:O159_27230

2. S-Adenosyl-L-Methionine:Caffeoyl-Coa 3-O-Methyltransferase, EC 2.1.1.104
   5-Hydroxyferuloyl-CoA + S-Adenosyl-L-methionine <=> Sinapoyl-CoA + S-Adenosyl-homocysteine + H+  (cytosol)
   Genes: rrs:RoseRS_2965

3. phenylacrylic acid decarboxylase, EC 4.1.1.-
   4-Coumarate + H+ => 4-Vinylphenol + CO2  (cytosol)
   Genes: ksa:C813_23010

4. rxn02415, EC 4.1.1.-
   Caffeate + H+ => 3,4-Dihydroxystyrene + CO2  (cytosol)
   Genes: ksa:C813_23010

Genes: noa:BKM31_32915, now:GBF35_11770, cro:ROD_13571, ksa:C813_23685, lxy:O159_27230, rrs:RoseRS_2965, ksa:C813_23010